Tricarboxylic acid cycle in Francisella frigiditurris

Class: Carbohydrate metabolism. Proteins placed by automatic annotation (unreviewed entries).

Sub-pathway: isocitrate from oxaloacetate
Step 1 of 2: citrate synthase (unknown stereospecificity) (EC 2.3.3.16); citrate (Si)-synthase (EC 2.3.3.1). Genes: gltA (KX01_369, A0A1J0KUQ2)
  oxaloacetate + acetyl-CoA + H2O = citrate + CoA + H(+) [RHEA:16845]
Step 2 of 2: aconitate hydratase (EC 4.2.1.3); 2-methylisocitrate dehydratase (EC 4.2.1.99). Genes: acnA (KX01_614, A0A1J0KT64)
  citrate = D-threo-isocitrate [RHEA:10336]
  (2S,3R)-3-hydroxybutane-1,2,3-tricarboxylate = 2-methyl-cis-aconitate + H2O [RHEA:17941]

Sub-pathway: succinate from succinyl-CoA (ligase route)
Step 1 of 1: succinate--CoA ligase (ADP-forming) (EC 6.2.1.5); succinate--CoA ligase (GDP-forming) (EC 6.2.1.4). Genes: sucC (KX01_1149, A0A1J0KSQ4), sucD (KX01_1148, A0A1J0KVF9)
  succinate + ATP + CoA = succinyl-CoA + ADP + phosphate [RHEA:17661]
  GTP + succinate + CoA = succinyl-CoA + GDP + phosphate [RHEA:22120]

Sub-pathway: fumarate from succinate (eukaryal route)
Step 1 of 1: succinate dehydrogenase (EC 1.3.5.1). Genes: sdhA (KX01_366, A0A1J0KTY2)
  a quinone + succinate = fumarate + a quinol [RHEA:40523]

Sub-pathway: (S)-malate from fumarate
Step 1 of 1: fumarate hydratase (EC 4.2.1.2). Genes: fumC (KX01_472, A0A1J0KVS4)
  (S)-malate = fumarate + H2O [RHEA:12460]

Not placed at a step:
Other members. Genes: sdhD (KX01_367, A0A1J0KTP7)
